Organism: Mucilaginibacter gossypii. Proteins placed by automatic annotation (unreviewed entries).

Sub-pathway: adenosylcobalamin from cob(II)yrinate a,c-diamide
Step 2 of 7: corrinoid adenosyltransferase (EC 2.5.1.17). Genes: SAMN05192573_111187 (A0A1G8ED08)
  2 cob(II)alamin + reduced [electron-transfer flavoprotein] + 2 ATP = 2 adenosylcob(III)alamin + 2 triphosphate + oxidized [electron-transfer flavoprotein] + 3 H(+) [RHEA:28671]
  2 cob(II)yrinate a,c diamide + reduced [electron-transfer flavoprotein] + 2 ATP = 2 adenosylcob(III)yrinate a,c-diamide + 2 triphosphate + oxidized [electron-transfer flavoprotein] + 3 H(+) [RHEA:11528]

Pathway: adenosylcobalamin biosynthesis (cofactor biosynthesis) in Mucilaginibacter gossypii.
